Pathway: Pathogenic Escherichia coli infection - Dickeya aquatica
KEGG pathway daq05130
Organism: Dickeya aquatica (Prokaryotes > Bacteria > Enterobacteria > Dickeya)
Projected from a reference pathway through KEGG orthologs, so not all of it need apply to this organism.
Class: Human Diseases > Infectious disease: bacterial

## Genes
- gapA (DAQ1742_02275): NAD-dependent glyceraldehyde-3-phosphate dehydrogenase [K00134; EC 1.2.1.12]
